RNA biosynthesis > transcriptional regulation > B3  transcription factor superfamily > transcription factor (RAV/NGATHA)
Tarenaya hassleriana, MapMan bin assignment (PLAZA 5.0)

Identifier: 15.5.5.3
Parent bin: RNA biosynthesis > transcriptional regulation > B3  transcription factor superfamily

Genes assigned to this bin (13):
THA.LOC104801342, THA.LOC104802104, THA.LOC104805246, THA.LOC104811360, THA.LOC104816694, THA.LOC104817081, THA.LOC104817404, THA.LOC104821961, THA.LOC104823499, THA.LOC104825711, THA.LOC104825911, THA.LOC104827445, THA.LOC104827647
